KBase model GCF_000186365.1: Tyrosine metabolism
Organism: Desulfurococcus mucosus DSM 2162
3 reactions.
The model file names no subsystems; reactions are grouped by the subsystem or pathway that their identifiers have in BiGG, VMH, KEGG or MetaCyc, so a group may be only a fragment of its pathway.

1. 4-fumarylacetoacetate fumarylhydrolase, EC 3.7.1.2
   H+ + Fumarate + Acetoacetate => H2O + Fumarylacetoacetate  (cytosol)

2. 4-Maleylacetoacetate cis-trans-isomerase, EC 5.2.1.2
   Fumarylacetoacetate => 4-Maleylacetoacetate  (cytosol)

3. Homogentisate:oxygen 1,2-oxidoreductase (decyclizing), EC 1.13.11.5
   H+ + 4-Maleylacetoacetate => O2 + Homogentisate  (cytosol)